# Peinf101Scf01786g09003 targets (part 4 of 5)

Organism: Petunia inflata
Source: PlantRegMap
Method: promoter scan with the factor's binding motif, no further support

Genes with the motif in their promoter, continued:
Peinf101Scf00116g10028, Peinf101Scf03683g01015, Peinf101Scf01077g20008, Peinf101Scf01810g03014, Peinf101Scf03221g00018, Peinf101Scf00236g08006, Peinf101Scf02326g02029, Peinf101Scf01317g05026, Peinf101Scf00864g01008, Peinf101Scf00918g05021, Peinf101Scf04606g00006, Peinf101Scf05888g00029, Peinf101Scf02593g01040, Peinf101Scf00200g13012, Peinf101Scf00962g04037, Peinf101Scf00968g09032, Peinf101Scf00515g13011, Peinf101Scf00049g01013, Peinf101Scf02122g00023, Peinf101Scf00013g14014, Peinf101Scf00756g00001, Peinf101Scf00736g30023, Peinf101Scf03171g04043, Peinf101Scf00180g02025, Peinf101Scf00190g03011,
Peinf101Scf00049g15022, Peinf101Scf01482g08023, Peinf101Scf00652g03017, Peinf101Scf00278g03018, Peinf101Scf07173g00027, Peinf101Scf01709g00008, Peinf101Scf00013g07018, Peinf101Scf02318g03009, Peinf101Scf00037g13015, Peinf101Scf00102g42007, Peinf101Scf00001g04019, Peinf101Scf00295g06014, Peinf101Scf02685g03015, Peinf101Scf01568g04010, Peinf101Scf00218g01007, Peinf101Scf00784g00041, Peinf101Scf00724g00017, Peinf101Scf00175g10015, Peinf101Scf00094g07015, Peinf101Scf03752t00001, Peinf101Scf00146g03027, Peinf101Scf00471g08009, Peinf101Scf00835g09025, Peinf101Scf00461g02026, Peinf101Scf01180g01015,
Peinf101Scf01605g07010, Peinf101Scf00255t06005, Peinf101Scf00005g00014, Peinf101Scf02596g00029, Peinf101Scf00650g10012, Peinf101Scf00871g12005, Peinf101Scf01208g02008, Peinf101Scf00686g00021, Peinf101Scf11385g00004, Peinf101Scf00015g12020, Peinf101Scf03005g04018, Peinf101Scf00183g01012, Peinf101Scf00229g16010, Peinf101Scf01875g01008, Peinf101Scf00116g11038, Peinf101Scf01117g11016, Peinf101Scf00816g03022, Peinf101Scf00359g05012, Peinf101Scf00343g06011, Peinf101Scf00791g03023, Peinf101Scf00487g00012, Peinf101Scf00049g04022, Peinf101Scf00015g07013, Peinf101Scf01071g01022, Peinf101Scf01889g07020,
Peinf101Scf01046g02012, Peinf101Scf11740g00003, Peinf101Scf04519g02066, Peinf101Scf01046g01018, Peinf101Scf01662g02017, Peinf101Scf00348g00008, Peinf101Scf01518g00020, Peinf101Scf00067g10009, Peinf101Scf00586g03009, Peinf101Scf00928g08025, Peinf101Scf02695g00029, Peinf101Scf00928g04024, Peinf101Scf01353g00016, Peinf101Scf00519g01010, Peinf101Scf00793g05015, Peinf101Scf00633g00018, Peinf101Scf01241g14009, Peinf101Scf00413g06025, Peinf101Scf01633g11062, Peinf101Scf01063g07019, Peinf101Scf00262g05009, Peinf101Scf00146g05026, Peinf101Scf00232g08004, Peinf101Scf03661g00030, Peinf101Scf01468g03030,
Peinf101Scf01452g14026, Peinf101Scf00255t06016, Peinf101Scf18795g00004, Peinf101Scf00019g21024, Peinf101Scf01648g06002, Peinf101Scf03062g00003, Peinf101Scf00146g02030, Peinf101Scf01676g02020, Peinf101Scf01997g01010, Peinf101Scf00342g02011, Peinf101Scf01427g05008, Peinf101Scf00168g14002, Peinf101Scf00645g01008, Peinf101Scf00039g13003, Peinf101Scf02715g00023, Peinf101Scf17904g00001, Peinf101Scf00132g10015, Peinf101Scf00822g00018, Peinf101Scf00791g08030, Peinf101Scf00012t03001, Peinf101Scf00982g06019, Peinf101Scf00016g00015, Peinf101Scf01175g03043, Peinf101Scf00211g05029, Peinf101Scf00077g07003,
Peinf101Scf00400g04007, Peinf101Scf00470g02001, Peinf101Scf02312g03020, Peinf101Scf02757g00028, Peinf101Scf00029g15007, Peinf101Scf01047g03025, Peinf101Scf00890g09028, Peinf101Scf00255t06032, Peinf101Scf01016g07009, Peinf101Scf01586g02005, Peinf101Scf01201g00004, Peinf101Scf00846g00024, Peinf101Scf01737g01007, Peinf101Scf02332g01015, Peinf101Scf02318g07040, Peinf101Scf00289g11002, Peinf101Scf02757g01044, Peinf101Scf01126g00006, Peinf101Scf00507g08001, Peinf101Scf00360g02033, Peinf101Scf02318g07039, Peinf101Scf00415g08005, Peinf101Scf00266g00021, Peinf101Scf00498g04014, Peinf101Scf00445g26003,
Peinf101Scf01186g03024, Peinf101Scf02109g00004, Peinf101Scf02756g00030, Peinf101Scf00129g04020, Peinf101Scf04241g00013, Peinf101Scf01447g01022, Peinf101Scf01642g01026, Peinf101Scf00670g03018, Peinf101Scf01794g03001, Peinf101Scf03120g00016, Peinf101Scf01203g13021, Peinf101Scf00413g08010, Peinf101Scf01836g09005, Peinf101Scf01380g08045, Peinf101Scf01804g00028, Peinf101Scf00731g01006, Peinf101Scf00936g04007, Peinf101Scf00614g07022, Peinf101Scf02041g00010, Peinf101Scf02279g01006, Peinf101Scf00177g00017, Peinf101Scf02073g01023, Peinf101Scf00497g04013, Peinf101Scf01320g02009, Peinf101Scf00973g01014,
Peinf101Scf02613g01008, Peinf101Scf00026g01013, Peinf101Scf01468g08062, Peinf101Scf00900g01006, Peinf101Scf00193g14008, Peinf101Scf01556g03033, Peinf101Scf09291g00003, Peinf101Scf01468g08010, Peinf101Scf00527g07020, Peinf101Scf00706g03010, Peinf101Scf02382g04041, Peinf101Scf03446g00008, Peinf101Scf02664g00030, Peinf101Scf00586g09003, Peinf101Scf03459g00004, Peinf101Scf00286g01004, Peinf101Scf00925g06020, Peinf101Scf00015g00001, Peinf101Scf00019g21032, Peinf101Scf00440g00002, Peinf101Scf00295g06015, Peinf101Scf01192g09063, Peinf101Scf00702g07016, Peinf101Scf00650g29007, Peinf101Scf05095t02003,
Peinf101Scf00276g07028, Peinf101Scf00310g07019, Peinf101Scf00094g09004, Peinf101Scf00911g07012, Peinf101Scf00049g14007, Peinf101Scf00871g09003, Peinf101Scf00522g03020, Peinf101Scf00587g02004, Peinf101Scf00001g17003, Peinf101Scf01163g00015, Peinf101Scf01349g03023, Peinf101Scf02063g00010, Peinf101Scf02774g00002, Peinf101Scf00962g22046, Peinf101Scf01189g04046, Peinf101Scf00077g08013, Peinf101Scf00295g02013, Peinf101Scf00665g08036, Peinf101Scf01005g03026, Peinf101Scf00523g11001, Peinf101Scf04863g00015, Peinf101Scf03096g00002, Peinf101Scf00471g08029, Peinf101Scf00889g03041, Peinf101Scf02016g00005,
Peinf101Scf02496g00046, Peinf101Scf01183g00010, Peinf101Scf00789g00019, Peinf101Scf00160g01009, Peinf101Scf00255t09001, Peinf101Scf00514g07001, Peinf101Scf00527g13008, Peinf101Scf01166g03015, Peinf101Scf00039g23006, Peinf101Scf00070g16003, Peinf101Scf00104g01007, Peinf101Scf03566g00006, Peinf101Scf02809g00018, Peinf101Scf03714g00019, Peinf101Scf01142g10011, Peinf101Scf00255g09012, Peinf101Scf01208g05012, Peinf101Scf01775g02013, Peinf101Scf00191g41003, Peinf101Scf00276g01001, Peinf101Scf02495g00022, Peinf101Scf11467g00004, Peinf101Scf00756g00031, Peinf101Scf00129g01020, Peinf101Scf00677g12020,
Peinf101Scf01035g05036, Peinf101Scf01033g01017, Peinf101Scf00691g00007, Peinf101Scf00145g23014, Peinf101Scf00694g04002, Peinf101Scf05251g00018, Peinf101Scf00613g10002, Peinf101Scf03382g00046, Peinf101Scf06079g00018, Peinf101Scf00223g04012, Peinf101Scf01044g06069, Peinf101Scf00236g16017, Peinf101Scf04369g00018, Peinf101Scf00778g11018, Peinf101Scf01236g01015, Peinf101Scf00889g07007, Peinf101Scf00373g35001, Peinf101Scf00506g09017, Peinf101Scf01320g06033, Peinf101Scf00872g01009, Peinf101Scf00650g17005, Peinf101Ctg13295830g00003, Peinf101Scf00906g03008, Peinf101Scf00590g43002, Peinf101Scf00120g07019,
Peinf101Scf00973g02017, Peinf101Scf00734g02001, Peinf101Scf01707g00004, Peinf101Scf04103g00063, Peinf101Scf00265g00020, Peinf101Scf00877g03017, Peinf101Scf07361g00023, Peinf101Scf01035g06063, Peinf101Scf00113g06019, Peinf101Scf00871g02012, Peinf101Scf01344g00003, Peinf101Scf01010g01004, Peinf101Scf00368g01002, Peinf101Scf00049g12024, Peinf101Scf01318g02011, Peinf101Scf00661g02040, Peinf101Scf00084g09035, Peinf101Scf00540g01012, Peinf101Scf00427g13005, Peinf101Scf01409g00021, Peinf101Scf01878g02005, Peinf101Scf00753g15018, Peinf101Scf03029g01025, Peinf101Scf00378g00011, Peinf101Scf01889g06010,
Peinf101Scf01093g02005, Peinf101Scf00536g08013, Peinf101Scf03679g01004, Peinf101Scf01294g07064, Peinf101Scf00441g01012, Peinf101Scf01326g04017, Peinf101Scf08097g00001, Peinf101Scf01110g03013, Peinf101Scf00264g07014, Peinf101Scf07173g00030, Peinf101Scf00925g22002, Peinf101Scf01533g03052, Peinf101Scf00255g03034, Peinf101Scf10409g00007, Peinf101Scf04523g00010, Peinf101Scf00604g04011, Peinf101Scf00381g17008, Peinf101Scf00661g05051, Peinf101Scf16044g00001, Peinf101Scf00733g00006, Peinf101Scf01380g08039, Peinf101Scf00256g02002, Peinf101Scf00613g13009, Peinf101Scf00077g04009, Peinf101Scf00346g10002,
Peinf101Scf02501g01031, Peinf101Scf00466g00002, Peinf101Scf02974g03004, Peinf101Scf01001g00009, Peinf101Scf00540g02015, Peinf101Scf01210g02010, Peinf101Scf01786t05001, Peinf101Scf00982g02008, Peinf101Scf01380g07002, Peinf101Scf00111g00007, Peinf101Scf00534g02005, Peinf101Scf07164g00008, Peinf101Scf00169g23008, Peinf101Scf00471g08026, Peinf101Scf09857g00003, Peinf101Scf00442g01020, Peinf101Scf00135g00019, Peinf101Scf00318g06005, Peinf101Scf01475g02003, Peinf101Scf00932g00011, Peinf101Scf01034g02005, Peinf101Ctg13421840g00002, Peinf101Scf00968g00017, Peinf101Scf00363g05015, Peinf101Scf00256g02019,
Peinf101Scf01119g04005, Peinf101Scf01077g20012, Peinf101Scf00055g06016, Peinf101Scf05569g00024, Peinf101Scf03005g07040, Peinf101Scf00446g00022, Peinf101Scf02544g00007, Peinf101Scf00116g09010, Peinf101Scf01494g00010, Peinf101Scf00193g20001, Peinf101Scf00692g10010, Peinf101Scf01099g01021, Peinf101Scf01482g11032, Peinf101Scf00303g13008, Peinf101Scf00567g05014, Peinf101Scf01436g06024, Peinf101Scf01392g01011, Peinf101Scf00665g03025, Peinf101Scf01142g05060, Peinf101Scf00039g24015, Peinf101Scf02318g07038, Peinf101Scf00070g01002, Peinf101Scf01848g00041, Peinf101Scf02543g00008, Peinf101Scf00088g03008,
Peinf101Scf00889g07043, Peinf101Scf02312g04065, Peinf101Scf02480g01010, Peinf101Scf01110g01003, Peinf101Scf00382g15015, Peinf101Scf00932g02021, Peinf101Scf00267g02032, Peinf101Scf01092g00021, Peinf101Scf00219g02009, Peinf101Scf00559g17005, Peinf101Scf00832g09044, Peinf101Scf02450g00010, Peinf101Scf00381g04015, Peinf101Scf01234g02023, Peinf101Scf00038g01014, Peinf101Scf00659g01001, Peinf101Scf00763g04020, Peinf101Scf00231g23026, Peinf101Scf00289g10012, Peinf101Scf00184g03010, Peinf101Scf00167g05017, Peinf101Scf01047g08021, Peinf101Scf00049g16056, Peinf101Scf01336g00018, Peinf101Scf00536g08019,
Peinf101Scf00500g09031, Peinf101Scf01794g06014, Peinf101Scf00192g02005, Peinf101Scf02712g01014, Peinf101Scf05577g00056, Peinf101Scf02160g05047, Peinf101Scf00221g13020, Peinf101Scf00168g16016, Peinf101Scf03412g00018, Peinf101Scf00179t10001, Peinf101Scf00317g01026, Peinf101Scf01426g00001, Peinf101Scf00408g15022, Peinf101Scf03995g00016, Peinf101Scf00476g19031, Peinf101Scf00680g02016, Peinf101Scf00901g02009, Peinf101Scf18493g00002, Peinf101Scf01853g07007, Peinf101Scf00777g03038, Peinf101Scf01726g01009, Peinf101Scf00674g04010, Peinf101Scf00586g04016, Peinf101Scf00650g22040, Peinf101Scf01851g00029,
Peinf101Scf00168t02001, Peinf101Scf02896g01031, Peinf101Scf02161g00048, Peinf101Scf00290g02027, Peinf101Scf02263g04005, Peinf101Scf01354g00004, Peinf101Scf00482g08057, Peinf101Scf00277g10001, Peinf101Scf01154g01011, Peinf101Scf00123g07015, Peinf101Scf02160g04027, Peinf101Scf02092g02027, Peinf101Scf00834g01011, Peinf101Scf00120g10008, Peinf101Scf01509g00007, Peinf101Scf00621g00017, Peinf101Scf05495g00004, Peinf101Scf00394g01001, Peinf101Scf01462g00016, Peinf101Scf00078g05002, Peinf101Scf00721g04021, Peinf101Scf02017g01058, Peinf101Scf02015g00023, Peinf101Scf02856g00007, Peinf101Scf00301g06010,
Peinf101Scf00206g02001, Peinf101Scf00094g07004, Peinf101Scf01031g03014, Peinf101Scf00536g15020, Peinf101Scf00728g05037, Peinf101Scf00015g01022, Peinf101Scf04950g00002, Peinf101Scf03422g00030, Peinf101Scf00471g15006, Peinf101Scf01579g02012, Peinf101Scf00625g09014, Peinf101Scf07791g00006, Peinf101Scf00782g07012, Peinf101Scf01933g00020, Peinf101Scf00071g14017, Peinf101Scf00066g02011, Peinf101Scf00974g01012, Peinf101Scf03221g00008, Peinf101Scf00889g13044, Peinf101Scf00559g07001, Peinf101Scf00019g05005, Peinf101Scf04328g00019, Peinf101Scf01306g01029, Peinf101Scf00405g07004, Peinf101Scf02668g00001,
Peinf101Scf02107g01017, Peinf101Scf02778g00045, Peinf101Scf00232g08009, Peinf101Scf00056g19005, Peinf101Scf00525g01001, Peinf101Scf00631g01018, Peinf101Scf04944g00010, Peinf101Scf02668g00018, Peinf101Scf02132g00010, Peinf101Scf00070g16002, Peinf101Scf00265g02011, Peinf101Scf01166g04025, Peinf101Scf01070g00012, Peinf101Scf00101g01007, Peinf101Scf01480g03001, Peinf101Scf01326g03006, Peinf101Scf01262g09032, Peinf101Scf02274g00008, Peinf101Scf03428g00003, Peinf101Scf01032g03035, Peinf101Scf00227g06002, Peinf101Scf00465g01007, Peinf101Scf00647g09010, Peinf101Scf02641g00025, Peinf101Scf00223g02011,
Peinf101Scf00973g02006, Peinf101Scf03679g03019, Peinf101Scf00231g14005, Peinf101Scf00127g01001, Peinf101Scf00395g00030, Peinf101Scf00427g06015, Peinf101Scf00962g22029, Peinf101Scf00487g16026, Peinf101Scf02647g01016, Peinf101Scf01079g01012, Peinf101Scf00381g06002, Peinf101Scf00782g10046, Peinf101Scf00890g09017, Peinf101Scf00577g05015, Peinf101Scf00205g08010, Peinf101Scf01349g07021, Peinf101Scf02631g01006, Peinf101Scf00255t06008, Peinf101Scf00468g02024, Peinf101Scf00832g04005, Peinf101Scf02717g00010, Peinf101Scf02573g00022, Peinf101Scf00111g00021, Peinf101Scf00526g05002, Peinf101Scf00755g01002,
Peinf101Scf00188g01001, Peinf101Scf00545g07017, Peinf101Scf01611g02006, Peinf101Scf00019g02022, Peinf101Scf03371g00021, Peinf101Scf00928g03016, Peinf101Scf04380g00018, Peinf101Scf00066g02052, Peinf101Scf00889g11040, Peinf101Scf00107g04005, Peinf101Ctg13676261g00003, Peinf101Scf00586g06011, Peinf101Scf01336g01003, Peinf101Scf00647g06004, Peinf101Scf00633g04020, Peinf101Scf00923g05018, Peinf101Scf00049t16009, Peinf101Scf03265g00017, Peinf101Scf01642g04011, Peinf101Scf00534g03017, Peinf101Scf02199g01003, Peinf101Scf00252g03017, Peinf101Scf01172g02033, Peinf101Scf00925g15019, Peinf101Scf00657g03006,
Peinf101Scf00613g02005, Peinf101Scf00318g16022, Peinf101Scf01688g02039, Peinf101Scf00493g00038, Peinf101Scf00085g07013, Peinf101Scf00551g01021, Peinf101Scf00823g06016, Peinf101Scf02326g02034, Peinf101Scf00011g01021, Peinf101Scf01218g09015, Peinf101Scf11671g00006, Peinf101Scf06916g00033, Peinf101Scf00137g01019, Peinf101Scf00337g02020, Peinf101Scf00418g02008, Peinf101Scf03754g01030, Peinf101Scf00998g01004, Peinf101Scf00672g06014, Peinf101Scf00224g05010, Peinf101Scf01468g03003, Peinf101Scf00959g05013, Peinf101Scf02757g03066, Peinf101Scf00766g01017, Peinf101Scf00642g00011, Peinf101Scf01331g02021,
Peinf101Scf03611g00009, Peinf101Scf02502g04052, Peinf101Scf00889g13027, Peinf101Scf01142g10018, Peinf101Scf02395g01024, Peinf101Scf00244g12010, Peinf101Scf03443g01039, Peinf101Scf01889g12042, Peinf101Scf04208g01005, Peinf101Scf03679t03001, Peinf101Scf00461g06029, Peinf101Scf02712t01001, Peinf101Scf00650g03018, Peinf101Scf00358g02010, Peinf101Scf01645g01045, Peinf101Scf02161g00045, Peinf101Scf00575g03020, Peinf101Scf01725g00035, Peinf101Scf03627g00002, Peinf101Scf00923g06033, Peinf101Scf00782g16027, Peinf101Scf06167g00001, Peinf101Scf00484g00012, Peinf101Scf03171g02023, Peinf101Scf00559g18002,
Peinf101Scf01468g07026, Peinf101Scf00046g00006, Peinf101Scf00015g10002, Peinf101Scf00231g07023, Peinf101Scf00635g02013, Peinf101Scf00296g05022, Peinf101Scf01734g02028, Peinf101Scf01894g00006, Peinf101Scf00848g07011, Peinf101Scf00001g06025, Peinf101Scf00793g08018, Peinf101Scf00068g04017, Peinf101Scf00519g01011, Peinf101Scf01775g03024, Peinf101Scf00792g05025, Peinf101Scf04017g00016, Peinf101Scf00101g03017, Peinf101Scf01743g01010, Peinf101Scf00179g09008, Peinf101Scf02204g02010, Peinf101Scf03744t00002, Peinf101Scf00095g07012, Peinf101Scf01175g07019, Peinf101Scf00435g01002, Peinf101Scf02575g00010,
Peinf101Scf01452g03021, Peinf101Scf01349g05006, Peinf101Scf02105g01003, Peinf101Scf00515g13004, Peinf101Scf00197g16019, Peinf101Scf05724g00001, Peinf101Scf01202g02003, Peinf101Scf00571g01013, Peinf101Scf03438g00009, Peinf101Scf00337g00005, Peinf101Scf00276g07003, Peinf101Scf00255t06021, Peinf101Scf04784g00001, Peinf101Scf00032g17017, Peinf101Scf04155g00013, Peinf101Scf00070g10002, Peinf101Scf00184g02021, Peinf101Ctg13615974g00001, Peinf101Scf00336g02014, Peinf101Scf00610g10006, Peinf101Scf10361g00009, Peinf101Scf02757g02037, Peinf101Scf02318g09031, Peinf101Scf00722g03012, Peinf101Scf01444g00019,
Peinf101Scf01164g00027, Peinf101Scf03117g00008, Peinf101Scf00040g16007, Peinf101Scf06814g01012, Peinf101Scf05638g00009, Peinf101Scf00255g10028, Peinf101Scf01180g06012, Peinf101Scf01503g01025, Peinf101Scf00836g00015, Peinf101Scf02326g01034, Peinf101Scf00382g19008, Peinf101Ctg13759759g00002, Peinf101Scf02227t00002, Peinf101Scf00758g00009, Peinf101Scf00482g02011, Peinf101Scf01294g07016, Peinf101Scf00590g25023, Peinf101Scf00747g02035, Peinf101Scf06960g00009, Peinf101Scf00278g04011, Peinf101Scf00363g01003, Peinf101Scf00665g14021, Peinf101Scf00579g01015, Peinf101Scf02410g00009, Peinf101Scf00301g01009,
Peinf101Scf00011g03004, Peinf101Scf00411g00044, Peinf101Scf03051g01021, Peinf101Scf03593g00011, Peinf101Scf01822g00006, Peinf101Scf00146g12029, Peinf101Scf00191g12015, Peinf101Scf00471g04026, Peinf101Scf06047g00001, Peinf101Scf00032g07004, Peinf101Scf00737g01014, Peinf101Scf00633g07036, Peinf101Scf00540g01009, Peinf101Scf00872g15055, Peinf101Scf00274g00004, Peinf101Scf00487g04019, Peinf101Scf00500g17021, Peinf101Scf00003g02017, Peinf101Scf00888g04004, Peinf101Scf00055g08008, Peinf101Scf00364g12012, Peinf101Scf07318g00014, Peinf101Scf01234g09044, Peinf101Scf01574g01001, Peinf101Scf00036g01005,
Peinf101Scf00872g10035, Peinf101Scf00373g22015, Peinf101Scf00140g02010, Peinf101Scf00416g00001, Peinf101Scf00412g01011, Peinf101Scf00265g03027, Peinf101Scf00145g18030, Peinf101Scf00019g14003, Peinf101Scf00889g06004, Peinf101Scf00962g10037, Peinf101Scf00994g05022, Peinf101Scf00559g16003, Peinf101Scf00019g08032, Peinf101Scf01844g09014, Peinf101Scf00661g01004, Peinf101Scf00650g09017, Peinf101Scf03091g00001, Peinf101Scf00015g02020, Peinf101Scf00101g04026, Peinf101Scf01479g01006, Peinf101Scf01203g13035, Peinf101Scf02006g00014, Peinf101Scf00070g08014, Peinf101Scf00985g06015, Peinf101Scf00914g07015,
Peinf101Scf01035g00019, Peinf101Scf16850g00004, Peinf101Scf03993g01002, Peinf101Scf02687g00039, Peinf101Scf01668g00006, Peinf101Scf00261g12026, Peinf101Scf01969t05001, Peinf101Scf00175g14019, Peinf101Scf09809g00002, Peinf101Scf05306g00013, Peinf101Scf03100g00006, Peinf101Scf00335g14010, Peinf101Scf02361g01008, Peinf101Scf03311g00018, Peinf101Scf02877g01039, Peinf101Scf00519g03005, Peinf101Scf01996g01037, Peinf101Scf00435g04009, Peinf101Scf00187g03018, Peinf101Scf00623g02016, Peinf101Scf00171g03001, Peinf101Scf00713g05019, Peinf101Scf00197g20018, Peinf101Scf00957g00023, Peinf101Scf01035g04028,
Peinf101Scf00594g01001, Peinf101Scf01047g06016, Peinf101Scf00151g10020, Peinf101Scf01164g09017, Peinf101Scf00713g09024, Peinf101Scf00345g02002, Peinf101Scf00255t06020, Peinf101Scf00445g15002, Peinf101Scf01932g00002, Peinf101Scf00738g01008, Peinf101Scf00468g05013, Peinf101Scf00694g01017, Peinf101Scf00793g14036, Peinf101Scf00519g04010, Peinf101Scf00146g16014, Peinf101Scf00498g08026, Peinf101Scf00604g05015, Peinf101Scf00099g00010, Peinf101Scf01031g00008, Peinf101Scf14789g00003, Peinf101Scf00650g16031, Peinf101Scf00665g06026, Peinf101Scf00277g06008, Peinf101Scf00255g04004, Peinf101Scf02135g00019,
Peinf101Scf00078g04014, Peinf101Scf02559g00007, Peinf101Scf01317g02020, Peinf101Scf00506g06031, Peinf101Scf00634g06012, Peinf101Scf01784g02023, Peinf101Scf17242g00013, Peinf101Scf00244g18023, Peinf101Scf04740g00012, Peinf101Scf00463t01001, Peinf101Scf04561g00055, Peinf101Scf01793g00007, Peinf101Scf01737g03038, Peinf101Scf00022g03029, Peinf101Scf01794g14018, Peinf101Scf00032g21006, Peinf101Scf00665g06024, Peinf101Scf01063g13016, Peinf101Scf02381g00014, Peinf101Scf00336g04014, Peinf101Scf00039g20005, Peinf101Scf00167g07016, Peinf101Scf01822g00005, Peinf101Scf00198g00004, Peinf101Scf00151g11013,
Peinf101Scf00962g23006, Peinf101Scf00793g14042, Peinf101Scf00125g08026, Peinf101Scf01438g02014, Peinf101Scf02108g00009, Peinf101Scf01236g01009, Peinf101Scf00049g13009, Peinf101Scf03530g00007, Peinf101Scf01035g06003, Peinf101Scf00249g12009, Peinf101Scf00665g20030, Peinf101Scf01436g02013, Peinf101Scf00101g05055, Peinf101Scf00762g07017, Peinf101Scf00421g28015, Peinf101Scf00571g03010, Peinf101Scf00905g00004, Peinf101Scf00694g10001, Peinf101Scf01180g00016, Peinf101Scf01452g11033, Peinf101Scf02279g03007, Peinf101Scf00261g00024, Peinf101Scf03005g04028, Peinf101Scf08340g00011, Peinf101Scf01149g08001,
Peinf101Scf01593g03015, Peinf101Scf00321g01018, Peinf101Scf01120g03021, Peinf101Scf00197g10023, Peinf101Scf01155g04028, Peinf101Scf00439g02028, Peinf101Scf02030g04010, Peinf101Scf00039g23024, Peinf101Scf09751g00001, Peinf101Scf00278g05005, Peinf101Scf00125g08014, Peinf101Scf00060g09028, Peinf101Scf00197g19020, Peinf101Scf00614g04025, Peinf101Scf00911g01021, Peinf101Scf00335g14026, Peinf101Scf00362g06003, Peinf101Scf00197g05013, Peinf101Scf00928g04025, Peinf101Scf00500g08022, Peinf101Scf00736g18019, Peinf101Scf01271g07049, Peinf101Scf03029g01013, Peinf101Scf00500g02036, Peinf101Scf01175g02014,
Peinf101Scf01234g09040, Peinf101Scf00150g06002, Peinf101Scf01166g01008, Peinf101Scf00395g00018, Peinf101Scf00282g00006, Peinf101Scf00264g09029, Peinf101Scf00493g00042, Peinf101Scf00284g02003, Peinf101Scf01267g04028, Peinf101Scf00548g01006, Peinf101Scf00102g27011, Peinf101Scf01093g13011, Peinf101Scf02522g00029, Peinf101Scf02030g03016, Peinf101Scf01174g05006, Peinf101Scf01416g04015, Peinf101Scf00461g07020, Peinf101Scf00890g09020, Peinf101Scf01824g00009, Peinf101Scf00918g03024, Peinf101Ctg13262404g00001, Peinf101Scf03193g02004, Peinf101Scf01205g03021, Peinf101Scf00197g19021, Peinf101Scf00745g00016,
Peinf101Scf01218g13014, Peinf101Scf03311g00011, Peinf101Scf02217g00033, Peinf101Scf00361g04002, Peinf101Scf01947g01054, Peinf101Scf00151t16001, Peinf101Scf00671g01004, Peinf101Scf05363g00068, Peinf101Scf00268g00001, Peinf101Scf00041g05023, Peinf101Scf00665g02029, Peinf101Scf02974g01026, Peinf101Scf01142g10009, Peinf101Scf00276g06013, Peinf101Scf00475g22010, Peinf101Scf01447g01013, Peinf101Scf05269g00007, Peinf101Scf03137g00044, Peinf101Scf01633g11052, Peinf101Scf02089g01037, Peinf101Scf00278g05048, Peinf101Scf00688g00007, Peinf101Scf03025g00005, Peinf101Scf00015g09024, Peinf101Scf00852g00010,
Peinf101Ctg13626717g00001, Peinf101Scf00590g26003, Peinf101Scf01192g04044, Peinf101Scf01047g01001, Peinf101Scf01271g00004, Peinf101Scf00443g19001, Peinf101Scf00657g04007, Peinf101Scf00590g32005, Peinf101Scf01853g05021, Peinf101Scf01674g02024, Peinf101Scf00837t13001, Peinf101Scf06583g00008, Peinf101Scf00540t05001, Peinf101Scf00665g01036, Peinf101Scf02712g01016, Peinf101Scf08574g00015, Peinf101Scf01889g16040, Peinf101Scf00200g01010, Peinf101Scf02924g00004, Peinf101Scf00078g00005, Peinf101Scf08377g00004, Peinf101Scf01192g09054, Peinf101Scf01063g08006, Peinf101Scf00475g09013, Peinf101Scf00529g01007,
Peinf101Scf00304g25007, Peinf101Scf08652g00013, Peinf101Scf02687g00045, Peinf101Scf00197g15007, Peinf101Scf00172g04020, Peinf101Scf00791g06018, Peinf101Scf00982g06021, Peinf101Scf00782g12024, Peinf101Scf00073g00009, Peinf101Scf00221g15013, Peinf101Scf01969g06029, Peinf101Scf01653g00012, Peinf101Scf02204g02016, Peinf101Scf00461g04019, Peinf101Scf00554g03013, Peinf101Scf01553g00011, Peinf101Scf00549g00014, Peinf101Scf01741g03015, Peinf101Scf00265g04004, Peinf101Scf01126g02024, Peinf101Scf01368g07014, Peinf101Scf00265g03005, Peinf101Scf00386g05006, Peinf101Scf02563g00002, Peinf101Scf01117g02012,
Peinf101Scf00670g04012, Peinf101Scf00736g07026, Peinf101Scf05248g00004, Peinf101Scf01468g06038, Peinf101Scf00797g11016, Peinf101Scf00039g24014, Peinf101Scf01044g02039, Peinf101Scf00050g00006, Peinf101Scf01186g02027, Peinf101Scf07620g00008, Peinf101Scf09809g00001, Peinf101Scf00665g01008, Peinf101Scf00049g16052, Peinf101Scf01969g05042, Peinf101Scf00146g01020, Peinf101Scf00151g14015, Peinf101Scf00418g03016, Peinf101Scf00765g07026, Peinf101Scf00384g01021, Peinf101Scf01007g07008, Peinf101Scf02217g00010, Peinf101Scf00954g01013, Peinf101Scf00548g00013, Peinf101Scf01632g03028, Peinf101Scf00336g23037,
Peinf101Scf00527g04002, Peinf101Scf00094g04004, Peinf101Scf07783g00003, Peinf101Scf01329g09014, Peinf101Scf01016g08020, Peinf101Scf01033g01019, Peinf101Scf00091g28003, Peinf101Scf00655g07015, Peinf101Scf06979g00009, Peinf101Scf00268g02005, Peinf101Scf00303g10004, Peinf101Scf01844g04016, Peinf101Scf01071g01026, Peinf101Scf01044g03029, Peinf101Scf00601g01018, Peinf101Scf00504g15002, Peinf101Scf00214g04022, Peinf101Scf00304g06002, Peinf101Scf00634g08003, Peinf101Scf00317g02033, Peinf101Scf00906g10020, Peinf101Scf00898g01019, Peinf101Scf03519g00018, Peinf101Scf00276g08016, Peinf101Scf00889g00013,
Peinf101Scf01179g02021, Peinf101Scf00179g03009, Peinf101Scf02043g00013, Peinf101Scf02496g00003, Peinf101Scf04640g00003, Peinf101Scf00600g08002, Peinf101Scf00007g09002, Peinf101Scf00639g04009, Peinf101Scf00023g02010, Peinf101Scf00787g02018, Peinf101Ctg13694859g00003, Peinf101Scf08787g00001, Peinf101Scf00019t01002, Peinf101Scf01969g01036, Peinf101Scf00055g02029, Peinf101Scf00652g08004, Peinf101Scf01050g03013, Peinf101Scf01385g00008, Peinf101Scf02216g00012, Peinf101Scf00793g04003, Peinf101Scf00883g13004, Peinf101Scf00441g07016, Peinf101Scf00559g14003, Peinf101Scf00232g09024, Peinf101Scf01252g01013,
Peinf101Scf02760g00005, Peinf101Scf01105g12003, Peinf101Scf00142t11001, Peinf101Scf01248g03015, Peinf101Scf00468g04016, Peinf101Scf04017g01080, Peinf101Scf00029g05008, Peinf101Scf00590g37002, Peinf101Scf01118g10009, Peinf101Scf00129g01024, Peinf101Scf12406g00001, Peinf101Scf05211g00011, Peinf101Scf00576g06027, Peinf101Scf01889g04043, Peinf101Scf00145g05003, Peinf101Scf02259g00002, Peinf101Scf00264g01001, Peinf101Scf01468g05029, Peinf101Scf02596g00035, Peinf101Scf00898g02009, Peinf101Scf02778g00053, Peinf101Scf00471g14029, Peinf101Scf00716g03008, Peinf101Scf01119g00018, Peinf101Scf00672g07011,
Peinf101Scf01786g05031, Peinf101Scf00102g16022, Peinf101Scf02008g05049, Peinf101Scf00077g08022, Peinf101Scf00019g02024, Peinf101Scf01320g06030, Peinf101Scf01271g04038, Peinf101Scf00723t06001, Peinf101Scf00872t09001, Peinf101Scf00721g00011, Peinf101Scf00680g05015, Peinf101Scf01482g04037, Peinf101Scf00791g12019, Peinf101Scf01689g00011, Peinf101Scf00138g04035, Peinf101Scf00650g21036, Peinf101Scf02125g01022, Peinf101Scf00590g18015, Peinf101Scf02008g01026, Peinf101Scf00920g00003, Peinf101Scf00694g02005, Peinf101Scf02160g05038, Peinf101Scf01889g12026, Peinf101Scf02160g05033, Peinf101Scf00500g05005,
Peinf101Scf03949g00008, Peinf101Scf01180g01011, Peinf101Scf00445g23011, Peinf101Scf00661g05050, Peinf101Scf01271g08030, Peinf101Scf01556g10006, Peinf101Scf00889g12041, Peinf101Scf00999g03014, Peinf101Scf00231g01017, Peinf101Scf00650g26004, Peinf101Scf03068g00010, Peinf101Scf18493g00001, Peinf101Scf00782g03047, Peinf101Scf01892g00004, Peinf101Scf05161g00011, Peinf101Scf04017g01073, Peinf101Scf00255g02025, Peinf101Scf00783g00013, Peinf101Scf05042g00009, Peinf101Scf01365g00001, Peinf101Scf00295g02012, Peinf101Scf02085g05006, Peinf101Scf00199g19017, Peinf101Scf01348g04023, Peinf101Scf00962g07044,
Peinf101Scf00461g10025, Peinf101Scf00237g05007, Peinf101Scf00468g00005, Peinf101Scf01110g04015, Peinf101Scf00055g15022, Peinf101Scf01187g11005, Peinf101Scf01035g01037, Peinf101Scf00618g00001, Peinf101Scf02312t03002, Peinf101Scf01458g00035, Peinf101Scf00221g12009, Peinf101Scf01320g04011, Peinf101Scf00159g08023, Peinf101Scf01574g02001, Peinf101Scf00650g16003, Peinf101Scf00157g04014, Peinf101Scf01203g14010, Peinf101Ctg11228075t00001, Peinf101Scf02339g02023, Peinf101Scf01190g02020, Peinf101Scf00470g00005, Peinf101Scf01142g09035, Peinf101Scf00737g12019, Peinf101Scf00174g08029, Peinf101Scf00041g12008,
Peinf101Scf00194g03004, Peinf101Scf03422g00005, Peinf101Scf00406g04003, Peinf101Scf01208g03023, Peinf101Scf02314g00006, Peinf101Scf00362g01004, Peinf101Scf02502g00011, Peinf101Scf00642g03013, Peinf101Scf00606g01001, Peinf101Scf00330g02018, Peinf101Scf02030g02017, Peinf101Scf00590g44006, Peinf101Scf00468g05022, Peinf101Scf00146g06037, Peinf101Scf01482g00031, Peinf101Scf00558g07002, Peinf101Scf00457g09032, Peinf101Scf01738g06007, Peinf101Scf00211g05036, Peinf101Scf00120g07027, Peinf101Scf00363g03015, Peinf101Scf00716g02003, Peinf101Scf00493g00036, Peinf101Scf00899g00014, Peinf101Scf00125g03016,
Peinf101Scf01123g13003, Peinf101Scf00216g01010, Peinf101Scf02187g03004, Peinf101Scf01349g01002, Peinf101Scf00120g05010, Peinf101Scf00641g01031, Peinf101Scf00650g00019, Peinf101Scf00120g14004, Peinf101Scf00262g05017, Peinf101Scf01186g07041, Peinf101Scf00427g02013, Peinf101Scf00594g18004, Peinf101Scf00740g11023, Peinf101Scf01180g07035, Peinf101Scf01632g06035, Peinf101Scf00042g06010, Peinf101Scf00497g06016, Peinf101Scf01436g05017, Peinf101Scf01271g02042, Peinf101Scf01889g02040, Peinf101Scf00232g09023, Peinf101Scf00756g05054, Peinf101Scf03519g00022, Peinf101Scf01063g15019, Peinf101Scf01355g03002,
Peinf101Scf00961g03019, Peinf101Scf02550g00010, Peinf101Scf10189g00007, Peinf101Scf00019g10003, Peinf101Scf01350g00022, Peinf101Scf01429g00009, Peinf101Scf00262g06047, Peinf101Scf00851g00002, Peinf101Scf05706t00001, Peinf101Scf00149g03013, Peinf101Scf00766g06012, Peinf101Scf01271g07008, Peinf101Scf01688g02011, Peinf101Scf01452g09018, Peinf101Scf00357g05003, Peinf101Scf00062g06001, Peinf101Scf00049g03028, Peinf101Scf02339g08016, Peinf101Scf01659g02029, Peinf101Scf00418g07013, Peinf101Scf01673g00015, Peinf101Scf01452g00014, Peinf101Scf01853g00036, Peinf101Scf01218g02010, Peinf101Scf00129g02011,
Peinf101Scf15722g00003, Peinf101Scf00540g03003, Peinf101Scf00925g15007, Peinf101Scf00594g02006, Peinf101Scf01368g08039, Peinf101Ctg13740125g00002, Peinf101Scf00793g14040, Peinf101Scf09549g00003, Peinf101Scf02627g00008, Peinf101Scf00650g13038, Peinf101Scf05095g02014, Peinf101Scf03351g00023, Peinf101Scf00495g03010, Peinf101Scf00562g07003, Peinf101Scf00235g12013, Peinf101Scf00073g02022, Peinf101Scf00680g03017, Peinf101Scf09438g00014, Peinf101Scf00756g04010, Peinf101Scf00475t10001, Peinf101Scf03145g02014, Peinf101Scf00699g02019, Peinf101Scf12361g00001, Peinf101Scf00791g13046, Peinf101Scf17605g00003,
Peinf101Scf02318g04031, Peinf101Scf00076g01015, Peinf101Scf01556g10004, Peinf101Scf00782g10028, Peinf101Scf06002g00030, Peinf101Scf00276g07007, Peinf101Scf00373g35002, Peinf101Scf00197g05004, Peinf101Scf00264g06027, Peinf101Scf01533g05067, Peinf101Scf00984g05007, Peinf101Scf00575g04021, Peinf101Scf00009g05011, Peinf101Scf00526g05016, Peinf101Scf00642g02009, Peinf101Scf00180g02033, Peinf101Scf00423g01001, Peinf101Scf00418g00009, Peinf101Scf01265g01001, Peinf101Scf00923g06029, Peinf101Scf00191g07011, Peinf101Scf00178g03010, Peinf101Scf00692g13014, Peinf101Scf01499g00029, Peinf101Scf00205g06013
